EMBL GEMs Nocardioides alkalitolerans DSM 16699: Murein Biosynthesis
Organism: Nocardioides alkalitolerans DSM 16699
3 reactions and 3 genes.
The model file names no subsystems; reactions are grouped by the subsystem or pathway that their identifiers have in BiGG, VMH, KEGG or MetaCyc, so a group may be only a fragment of its pathway.

reaction | equation | compartment | EC | gene rule | PMID
MDDCP5pp: Murein D,D-carboxypeptidase (murein5p3p) (periplasm) | H2O + Two linked disacharide pentapeptide and tripeptide murein units (uncrosslinked, middle of chain) -> D-Alanine + Two linked disacharide tetrapeptide and tripeptide murein units (uncrosslinked, middle of chain) | periplasm | 3.4.16.4 | WP_084541402.1 | -
MPTG: Murein polymerizing transglycosylase | 2 Undecaprenyl-diphospho-N-acetylmuramoyl-(N-acetylglucosamine)-L-ala-D-glu-meso-2,6-diaminopimeloyl-D-ala-D-ala [cytosol] -> 2 H+ [cytosol] + 2 Undecaprenyl diphosphate [cytosol] + Two linked disacharide pentapeptide murein units (uncrosslinked, middle of chain) [periplasm] | several | - | WP_052337260.1 | -
MCTP1Bpp: Murein crosslinking transpeptidase 1B:(A2pm->A2pm) (periplasm) | Two linked disacharide pentapeptide murein units (uncrosslinked, middle of chain) -> D-Alanyl-D-alanine + Two disacharide linked murein units, pentapeptide corsslinked tripeptide (A2pm->A2pm) (middle of chain) | periplasm | - | WP_028472208.1 | -

Genes: WP_028472208.1, WP_084541402.1, WP_052337260.1